CoA synthesis in Staphylococcus xylosus ERR2221131
Subsystem of AGORA2 Staphylococcus xylosus ERR2221131, a genome-scale metabolic model of Staphylococcus xylosus ERR2221131, version 2.01. It holds 10 reactions and 10 genes.

- apoprotein + CoA -> acyl carrier protein + H+ + adenosine 3,5-bismonophosphate(4-) in the cytosol. acyl-carrier protein synthase (EC 2.7.8.7), encoded by ERR2221131.contigs.RAST.CDS.497. MetaNetX MNXR81542.
- 3-methyl-2-oxobutanoate + H2O + 5,10-Methylenetetrahydrofolate -> 2-Dehydropantoate + 5,6,7,8-Tetrahydrofolate in the cytosol. 3-methyl-2-oxobutanoate hydroxymethyltransferase (EC 2.1.2.11), encoded by ERR2221131.contigs.RAST.CDS.115. MetaNetX MNXR3626.
- 2-Dehydropantoate + H+ + NADPH <-> NADP+ + (R)-Pantoate in the cytosol. 2 dehydropantoate 2 reductase (EC 1.1.1.169), encoded by ERR2221131.contigs.RAST.CDS.725 or (ERR2221131.contigs.RAST.CDS.935 or ERR2221131.contigs.RAST.CDS.114). MetaNetX MNXR1788.
- beta-alanine + ATP + (R)-Pantoate -> AMP + H+ + (R)-Pantothenate + Diphosphate in the cytosol. pantothenate synthase (EC 6.3.2.1), encoded by ERR2221131.contigs.RAST.CDS.116. MetaNetX MNXR4088.
- ATP + (R)-Pantothenate -> D-4-Phosphopantothenate + ADP + H+ in the cytosol. Pantothenate Kinase (EC 2.7.1.33), encoded by ERR2221131.contigs.RAST.CDS.446. Rhea 16376; KEGG R03018; MetaNetX MNXR103050.
- D-4-Phosphopantothenate + ATP + L-cysteine -> N-((R)-4-Phosphopantothenoyl)-L-cysteine + AMP + H+ + Diphosphate in the cytosol. Phosphopantothenate-Cysteine Ligase (EC 6.3.2.-, 6.3.2.5), encoded by ERR2221131.contigs.RAST.CDS.1987. Rhea 25159; KEGG R04230; MetaNetX MNXR103120.
- N-((R)-4-Phosphopantothenoyl)-L-cysteine + H+ -> CO2 + Pantetheine 4-phosphate in the cytosol. Phosphopantothenoylcysteine Decarboxylase (EC 4.1.1.36), encoded by ERR2221131.contigs.RAST.CDS.1987 and ERR2221131.contigs.RAST.CDS.1987. Rhea 16796; KEGG R03269; MetaNetX MNXR103098.
- ATP + H+ + Pantetheine 4-phosphate -> Dephospho-CoA + Diphosphate in the cytosol. Phosphopantetheine Adenylyltransferase (Ec 2.7.7.3), encoded by ERR2221131.contigs.RAST.CDS.1235. MetaNetX MNXR4514.
- ATP + Dephospho-CoA -> ADP + CoA + H+ in the cytosol. Dephospho Coenzyme A Kinase (EC 2.7.1.24), encoded by ERR2221131.contigs.RAST.CDS.1445. Rhea 18248; KEGG R00130; MetaNetX MNXR97762.
- D-4-Phosphopantothenate + CTP + L-cysteine -> N-((R)-4-Phosphopantothenoyl)-L-cysteine + CMP + H+ + Diphosphate in the cytosol. (R)-4-Phosphopantothenate:L-Cysteine Ligase Ec:6.3.2.5, encoded by ERR2221131.contigs.RAST.CDS.1987. MetaNetX MNXR4400.

Genes: ERR2221131.contigs.RAST.CDS.497, ERR2221131.contigs.RAST.CDS.1445, ERR2221131.contigs.RAST.CDS.725, ERR2221131.contigs.RAST.CDS.935, ERR2221131.contigs.RAST.CDS.114, ERR2221131.contigs.RAST.CDS.115, ERR2221131.contigs.RAST.CDS.116, ERR2221131.contigs.RAST.CDS.446, ERR2221131.contigs.RAST.CDS.1987, ERR2221131.contigs.RAST.CDS.1235